One subsystem of EMBL GEMs Clostridium frigidicarnis DSM 12271, a genome-scale metabolic model of Clostridium frigidicarnis DSM 12271: 6 reactions and 2 genes.
The model file names no subsystems; reactions are grouped by the subsystem or pathway that their identifiers have in BiGG, VMH, KEGG or MetaCyc, so a group may be only a fragment of its pathway.

reaction | equation | compartment | EC | gene rule | PMID
Imidazolonepropionase | H2O + 4-Imidazolone-5-propanoate → N-Formimidoyl-L-glutamate | cytosol | 3.5.2, 3.5.2.7 | WP_090039614.1 | -
Ornithine carbamoyltransferase | Carbamoyl phosphate + L Ornithine ⇌ L-Citrulline + H+ + Phosphate | cytosol | 2.1.3.3 | - | -
5 deoxyribos 5 ylhomocysteinase | H2O + S-Ribosyl-L-homocysteine → L-Homocysteine + D-Ribose | cytosol | 4.4.1.21 | - | -
O succinylhomoserine lyase  methanethiol | O-Succinyl-L-homoserine + Methanethiol → H+ + L-Methionine + Succinate | cytosol | 4.2.99.9 | - | -
L methionine R oxide  H2O2 | Hydrogen peroxide + L-Methionine → H2O + L methionine R oxide | cytosol | - | WP_090038914.1 | -
L methionine R oxide reductase  trdrd | Reduced thioredoxin + L methionine R oxide → H2O + L-Methionine + Oxidized thioredoxin | cytosol | - | WP_090038914.1 | -

Genes: WP_090039614.1, WP_090038914.1

Subsystem: Amino acids and related molecules